1,4-dihydroxy-2-naphthoate biosynthesis in Mangrovibacter plantisponsor

Class: Quinol/quinone metabolism. Proteins placed by automatic annotation (unreviewed entries).

Sub-pathway: 1,4-dihydroxy-2-naphthoate from chorismate
Step 1 of 7: isochorismate synthase (EC 5.4.4.2). Genes: menF (DES37_105258, A0A317Q3P0)
  chorismate = isochorismate [RHEA:18985]
Step 2 of 7: 2-succinyl-5-enolpyruvyl-6-hydroxy-3-cyclohexene-1-carboxylic-acid synthase (EC 2.2.1.9). Genes: menD (DES37_105259, A0A317Q2E9)
  isochorismate + 2-oxoglutarate + H(+) = 5-enolpyruvoyl-6-hydroxy-2-succinyl-cyclohex-3-ene-1-carboxylate + CO2 [RHEA:25593]
Step 3 of 7: 2-succinyl-6-hydroxy-2,4-cyclohexadiene-1-carboxylate synthase (EC 4.2.99.20). Genes: menH (DES37_105260, A0A317Q0G4)
  5-enolpyruvoyl-6-hydroxy-2-succinyl-cyclohex-3-ene-1-carboxylate = (1R,6R)-6-hydroxy-2-succinyl-cyclohexa-2,4-diene-1-carboxylate + pyruvate [RHEA:25597]
Step 4 of 7: o-succinylbenzoate synthase (EC 4.2.1.113). Genes: menC (DES37_105262, A0A317Q689)
  (1R,6R)-6-hydroxy-2-succinyl-cyclohexa-2,4-diene-1-carboxylate = 2-succinylbenzoate + H2O [RHEA:10196]
Step 6 of 7: 1,4-dihydroxy-2-naphthoyl-CoA synthase (EC 4.1.3.36). Genes: menB (DES37_105261, A0A317Q290)
  2-succinylbenzoyl-CoA + H(+) = 1,4-dihydroxy-2-naphthoyl-CoA + H2O [RHEA:26562]
Step 7 of 7: 1,4-dihydroxy-2-naphthoyl-CoA hydrolase (EC 3.1.2.28). Genes: menI (DES37_11256, A0A317PZT2)
  1,4-dihydroxy-2-naphthoyl-CoA + H2O = 1,4-dihydroxy-2-naphthoate + CoA + H(+) [RHEA:26309]
